Gut microbiome atlas model msp_1474: Inositol phosphate metabolism
Organism: unclassified Bacteroidales (metagenomic species pangenome msp_1474)
5 reactions.
The model file names no subsystems; reactions are grouped by the subsystem or pathway that their identifiers have in BiGG, VMH, KEGG or MetaCyc, so a group may be only a fragment of its pathway.

reaction | equation | compartment | EC | gene rule | PMID
rxn00881: myo-Inositol 1-phosphate phosphahydrolase | H2O + Inositol 1-phosphate -> Phosphate + H+ + L-Inositol | cytosol | 3.1.3.25 | - | -
rxn00882: myo-Inositol 4-phosphate phosphahydrolase | H2O + Inositol 4-phosphate -> Phosphate + H+ + L-Inositol | cytosol | 3.1.3.25 | - | -
rxn02007: 2,4,6/3,5-Pentahydroxycyclohexanone hydro-lyase | 2-Inosose -> H2O + DKDI | cytosol | 4.2.1.44 | - | -
rxn02461: D-myo-Inositol 1,3,4,5-tetrakisphosphate 3-phosphohydrolase | H2O + Inositol 1,3,4,5-tetrakisphosphate -> Phosphate + H+ + Ins(1,4,5)P3 | cytosol | 3.1.3.62 | - | -
rxn06365: ATP:1-Phosphatidyl-1D-myo-inositol 4-phosphotransferase | ATP + 1-Phosphatidyl-myo-inositol -> ADP + Phosphatidylinositol 4-phosphate | cytosol | 2.7.1.67 | - | -